Teichoic acid biosynthesis - Oceanobacillus jeddahense
KEGG pathway ojd00552
Organism: Oceanobacillus jeddahense (Prokaryotes > Bacteria > Bacilli > Oceanobacillus)
Projected from a reference pathway through KEGG orthologs, so not all of it need apply to this organism.
Only part of this genome's gene assignments is listed here.
Class: Metabolism > Glycan biosynthesis and metabolism

## Reactions
* di-trans,poly-cis-Undecaprenyl diphosphate => di-trans,poly-cis-Undecaprenyl phosphate. di-trans,poly-cis-Undecaprenyl diphosphate + H2O <=> di-trans,poly-cis-Undecaprenyl phosphate + Orthophosphate (R05627, EC 3.6.1.27). Catalysed by undecaprenyl-diphosphatase: NP439_17390.
* UDP-N-acetyl-D-glucosamine + di-trans,poly-cis-Undecaprenyl phosphate => N-Acetyl-alpha-D-glucosaminyl-diphospho-ditrans,octacis-undecaprenol. UDP-N-acetyl-D-glucosamine + di-trans,poly-cis-Undecaprenyl phosphate <=> N-Acetyl-alpha-D-glucosaminyl-diphospho-ditrans,octacis-undecaprenol + UMP (R12859, EC 2.7.8.33). Catalysed by UDP-GlcNAc:undecaprenyl-phosphate/decaprenyl-phosphate GlcNAc-1-phosphate transferase: NP439_21305, NP439_21465.
* Phosphatidylglycerol + Glc2-DAG => GroP-Glc2DAG. Phosphatidylglycerol + Glc2-DAG <=> 1,2-Diacyl-sn-glycerol + GroP-Glc2DAG (R12900, EC 2.7.8.20). Catalysed by lipoteichoic acid synthase: NP439_14855.
* Phosphatidylglycerol + GroP-Glc2DAG => Polyglycerolphosphate lipoteichoic acid. n Phosphatidylglycerol + GroP-Glc2DAG <=> n 1,2-Diacyl-sn-glycerol + Polyglycerolphosphate lipoteichoic acid (R12901). Catalysed by lipoteichoic acid synthase: NP439_14855.
* Phosphatidylglycerol + GroP-Gal-Glc-DAG => Polyglycerolphosphate lipoteichoic acid. n Phosphatidylglycerol + GroP-Gal-Glc-DAG <=> n 1,2-Diacyl-sn-glycerol + Polyglycerolphosphate lipoteichoic acid (R12813). Catalysed by lipoteichoic acid synthase: NP439_14855.
